# Cationic antimicrobial peptide (CAMP) resistance - Vulgatibacter incomptus
KEGG pathway vin01503
Organism: Vulgatibacter incomptus (Prokaryotes > Bacteria > Myxococcota > Vulgatibacter)
Genes are placed on KEGG's reference pathway by orthology. The organism may not use every step.
Class: Human Diseases > Drug resistance: antimicrobial

[Interactions and regulation (reference wiring, genes placed by orthology)]
- Key: -> activation, -| inhibition, => induced expression, =| repressed expression, --- binding, -+- dissociation, ..> indirect effect, -/- lost interaction, ... state change.
- AKJ08_0670 [acrA] group (AKJ08_0670 [acrA], AKJ08_0838 [acrA], AKJ08_2727 [acrA], AKJ08_3582 [acrA]) --- AKJ08_0669 [acrB] group (AKJ08_0669 [acrB], AKJ08_0837 [acrB], AKJ08_2726 [acrB], AKJ08_3581 [acrB])
- the complex of AKJ08_0670 [acrA] group + AKJ08_0669 [acrB] group --- AKJ08_0671 [tolC]/AKJ08_1249 [tolC]/AKJ08_2725 [tolC]
- AKJ08_1902 [lpxA] -> KDO2-lipid A

[Genes]
- AKJ08_0607: N-acetylmuramoyl-L-alanine amidase [K01448; EC 3.5.1.28]
- AKJ08_0964: N-acetylmuramoyl-L-alanine amidase [K01448; EC 3.5.1.28]
- AKJ08_0430: HtrA protease/chaperone protein [K04771; EC 3.4.21.107]
- AKJ08_1993: HtrA protease/chaperone protein [K04771; EC 3.4.21.107]
- AKJ08_3673: HtrA protease/chaperone protein [K04771; EC 3.4.21.107]
- AKJ08_1344: Peptidyl-prolyl cis-trans isomerase [K03767; EC 5.2.1.8]
- AKJ08_0670: RND efflux system, membrane fusion protein CmeA [K03585]
- AKJ08_0838: RND efflux system, membrane fusion protein CmeA [K03585]
- AKJ08_2727: putative Co/Zn/Cd efflux system membrane fusion protein [K03585]
- AKJ08_3582: RND efflux system, membrane fusion protein CmeA [K03585]
- AKJ08_0669: RND multidrug efflux transporter [K18138]
- AKJ08_0837: RND efflux system, inner membrane transporter CmeB [K18138]
- AKJ08_2726: Cobalt-zinc-cadmium resistance protein CzcA [K18138]
- AKJ08_3581: RND efflux system, inner membrane transporter CmeB [K18138]
- AKJ08_0671: outer membrane efflux protein [K12340]
- AKJ08_1249: RND efflux system, outer membrane lipoprotein CmeC [K12340]
- AKJ08_2725: outer membrane efflux protein [K12340]
- AKJ08_1902: Acyl-[acyl-carrier-protein]--UDP-N-acetylglucosamine O-acyltransferase [K00677; EC 2.3.1.129]
